One subsystem of AGORA2 Slackia exigua ATCC 700122, a genome-scale metabolic model of Slackia exigua ATCC 700122, version 2.01: 4 reactions and 4 genes.

- 2-Dehydro-3-deoxy-D-galactonate 6-phosphate <=> Glyceraldehyde 3-phosphate + Pyruvate in the cytosol. 2-dehydro-3-deoxy-6-phosphogalactonate aldolase (EC 4.1.2.21), encoded by g.2778.peg.303. MetaNetX MNXR55208.
- D-Glucose 1-phosphate + H+ + UTP <=> Diphosphate + UDPglucose in the cytosol. UTP-Glucose-1-Phosphate Uridylyltransferase (EC 2.7.7.9), encoded by g.2778.peg.1667. MetaNetX MNXR69105.
- UDPglucose <=> UDP-D-galactose(2-) in the cytosol. UDPglucose 4-Epimerase (EC 5.1.3.2), encoded by g.2778.peg.657. KEGG R00291; MetaNetX MNXR105057.
- Galactitol 1-phosphate + NAD+ <=> H+ + NADH + D-Tagatose 6-phosphate in the cytosol. Galactitol-1-phosphate dehydrogenase (EC 1.1.1.251), encoded by g.2778.peg.478 or g.2778.peg.478. MetaNetX MNXR2713.

Subsystem: Galactose metabolism